Organism: Cucumis sativus
Source: MapMan bin assignment (MapMan store resource 536)

Genes assigned to this bin (8):
csav3_1g030340, csav3_2g002960, csav3_2g024750, csav3_3g003040, csav3_5g003950, csav3_5g031440, csav3_5g033400, csav3_6g038650

MapMan bin: RNA biosynthesis > transcriptional regulation > C2C2 transcription factor superfamily > transcription factor (YABBY)
Identifier: 15.5.1.4
Parent bin: RNA biosynthesis > transcriptional regulation > C2C2 transcription factor superfamily
